A KEGG organism pathway
Organism: Dipodomys merriami (Merriam's kangaroo rat) (Eukaryotes > Animals > Mammals > Rodents)
Derived from the reference map by orthology, which does not show that the pathway is active here.
Only part of this genome's gene assignments is listed here.

Interactions and regulation (reference wiring, genes placed by orthology):
* Key: -> activation, -| inhibition, => induced expression, =| repressed expression, --- binding, -+- dissociation, ..> indirect effect, -/- lost interaction, ... state change.
* Cacna1g/Cacna1h/Cacna1i is linked to Trpc1/Trpc4/Trpc5 (relation type not given)
* Gabbr2/Gabbr1 is linked to Kcnj11 group (Kcnj11, Kcnj3, Kcnj6, Kcnj9, Kcnj5) (relation type not given)
* Estradiol-17beta is linked to Kiss1 (relation type not given)
* Kiss1 is linked to Kiss1r (relation type not given)
* Kiss1r is linked to Gna11/138837019 [GNAQ]/138807567 [GNA11], Pik3r3 group (Pik3r3, Pik3r2, Pik3r1, Pik3ca, Pik3cb, Pik3cd, 138827160 [PIK3CA_B_D]) and Arrb2/Arrb1 (relation type not given)
* Gna11/138837019 [GNAQ]/138807567 [GNA11] is linked to Plcb2 group (Plcb2, Plcb1, Plcb4, 138806839 [PLCB], 138824260 [PLCB]) (relation type not given)
* Plcb2 group is linked to Diacylglycerol and D-myo-Inositol 1,4,5-trisphosphate (relation type not given)
* Diacylglycerol is linked to Prkca/Prkcb/Prkcg, Trpc1/Trpc4/Trpc5 and Kcnj11 group (relation type not given)
* Prkca/Prkcb/Prkcg is linked to Hras group (Hras, Kras, Nras, 138818570 [HRAS]) and Kcnn1/Kcnn3/138811800 [KCNN4] (relation type not given)
* Hras group is linked to 138824822 [RAF1] (relation type not given)
* 138824822 [RAF1] is linked to Map2k1 (relation type not given)
* Map2k1 is linked to Mapk1/138841723 [ERK] (relation type not given)
* Mapk1/138841723 [ERK] is linked to Gnrh1 (relation type not given)
* D-myo-Inositol 1,4,5-trisphosphate is linked to Itpr1/Itpr2/138816317 [ITPR1] (relation type not given)
* Itpr1/Itpr2/138816317 [ITPR1] is linked to Calcium cation (relation type not given)
* Calcium cation is linked to Prkca/Prkcb/Prkcg (relation type not given)
* Arrb2/Arrb1 is linked to Mapk1/138841723 [ERK] (relation type not given)
* Pik3r3 group is linked to Akt3/138811222 [AKT] (relation type not given)
* Akt3/138811222 [AKT] is linked to Gnrh1 (relation type not given)
* Testosterone is linked to Kiss1 (relation type not given)
* Estradiol-17beta is linked to Esr2 and Gper1 (relation type not given)
* Esr2 is linked to Cacna1g, Cacna1h and Cacna1i (relation type not given)

Genes:
* Pik3ca (138806468): phosphatidylinositol-4,5-bisphosphate 3-kinase catalytic subunit alpha/beta/delta [K00922; EC 2.7.1.153]
* Pik3cb (138816015): phosphatidylinositol-4,5-bisphosphate 3-kinase catalytic subunit alpha/beta/delta [K00922; EC 2.7.1.153]
* 138827160: phosphatidylinositol-4,5-bisphosphate 3-kinase catalytic subunit alpha/beta/delta [K00922; EC 2.7.1.153]
* Pik3cd (138838149): phosphatidylinositol-4,5-bisphosphate 3-kinase catalytic subunit alpha/beta/delta [K00922; EC 2.7.1.153]
* Pik3r3 (138803392): phosphoinositide-3-kinase regulatory subunit alpha/beta/delta [K02649]
* Pik3r2 (138817677): phosphoinositide-3-kinase regulatory subunit alpha/beta/delta [K02649]
* Pik3r1 (138832963): phosphoinositide-3-kinase regulatory subunit alpha/beta/delta [K02649]
* Prkca (138807392): classical protein kinase C alpha type [K02677; EC 2.7.11.13]
* Hras (138813003): GTPase HRas [K02833]
* 138818570: GTPase HRas [K02833]
* Gper1 (138834733): G-protein coupled estrogen receptor 1 [K04246]
* 138824822: RAF proto-oncogene serine/threonine-protein kinase isoform X1 [K04366; EC 2.7.11.1]
* Map2k1 (138808865): mitogen-activated protein kinase kinase 1 [K04368; EC 2.7.12.2]
* Mapk1 (138808266): mitogen-activated protein kinase 1 [K04371; EC 2.7.11.24]
* 138841723: mitogen-activated protein kinase 3 [K04371; EC 2.7.11.24]
* Arrb2 (138813283): beta-arrestin [K04439]
* Arrb1 (138836395): beta-arrestin [K04439]
* 138811222: RAC-beta serine/threonine-protein kinase [K04456; EC 2.7.11.1]
* Akt3 (138841229): RAC-gamma serine/threonine-protein kinase isoform X1 [K04456; EC 2.7.11.1]
* Gabbr2 (138819196): gamma-aminobutyric acid type B receptor [K04615]
* Gabbr1 (138828306): gamma-aminobutyric acid type B receptor [K04615]
* 138837019: guanine nucleotide-binding protein G(q) subunit alpha [K04634]
* 138807567: guanine nucleotide-binding protein subunit alpha-11 [K04635]
* Gna11 (138813917): guanine nucleotide-binding protein subunit alpha-11 [K04635]
* Cacna1d (138824612): voltage-dependent calcium channel L type alpha-1D [K04851]
* Cacna1f (138839606): voltage-dependent calcium channel L type alpha-1F [K04853]
* Cacna1g (138831164): voltage-dependent calcium channel T type alpha-1G [K04854]
* Cacna1h (138825401): voltage-dependent calcium channel T type alpha-1H [K04855]
* Cacna1i (138811768): voltage-dependent calcium channel T type alpha-1I [K04856]
* Cacna1s (138841200): voltage-dependent calcium channel L type alpha-1S [K04857]
* Kcnn1 (138817678): potassium intermediate/small conductance calcium-activated channel subfamily N member 1 [K04942]
* Kcnn3 (138821565): potassium intermediate/small conductance calcium-activated channel subfamily N member 3 [K04944]
* 138811800: intermediate conductance calcium-activated potassium channel protein 4-like [K04945]
* Hcn1 (138840776): hyperpolarization activated cyclic nucleotide-gated potassium channel 1 [K04954]
* Hcn2 (138817820): hyperpolarization activated cyclic nucleotide-gated potassium channel 2 [K04955]
* 138816317: inositol 1,4,5-triphosphate receptor type 1 [K04958]
* Itpr1 (138824767): inositol 1,4,5-triphosphate receptor type 1 [K04958]
* Itpr2 (138819987): inositol 1,4,5-triphosphate receptor type 2 [K04959]
* Trpc1 (138816043): transient receptor potential cation channel subfamily C member 1 [K04964]
* Trpc4 (138814090): transient receptor potential cation channel subfamily C member 4 [K04967]
* Trpc5 (138840121): transient receptor potential cation channel subfamily C member 5 [K04968]
* Kcnj3 (138827489): potassium inwardly-rectifying channel subfamily J member 3 [K04997]
* Kcnj5 (138838885): potassium inwardly-rectifying channel subfamily J member 5 [K04999]
* Kcnj6 (138832531): potassium inwardly-rectifying channel subfamily J member 6 [K05000]
* Kcnj9 (138812244): potassium inwardly-rectifying channel subfamily J member 9 [K05002]
* Kcnj11 (138834077): potassium inwardly-rectifying channel subfamily J member 11 [K05004]
* Gnrh1 (138823069): (RefSeq) progonadoliberin-1 [K05252]
* 138806839: phosphatidylinositol phospholipase C, beta [K05858; EC 3.1.4.11]
* Plcb2 (138816201): phosphatidylinositol phospholipase C, beta [K05858; EC 3.1.4.11]
* Plcb1 (138816730): phosphatidylinositol phospholipase C, beta [K05858; EC 3.1.4.11]
* Plcb4 (138816731): phosphatidylinositol phospholipase C, beta [K05858; EC 3.1.4.11]
* 138824260: phosphatidylinositol phospholipase C, beta [K05858; EC 3.1.4.11]
* Kras (138820008): GTPase KRas [K07827]
* Nras (138816569): GTPase NRas [K07828]
* Kiss1r (138817553): KISS1 receptor [K08374]
* Lhb (138812811): (RefSeq) lutropin subunit beta [K08521]
* Cga (138819035): (RefSeq) glycoprotein hormones alpha chain [K08522]
* Esr2 (138807254): estrogen receptor beta [K08551]
* Prkcb (138815053): classical protein kinase C beta type [K19662; EC 2.7.11.13]
* Prkcg (138812658): classical protein kinase C gamma type [K19663; EC 2.7.11.13]
* Kiss1 (138840990): (RefSeq) metastasis-suppressor KiSS-1 [K23140]

The pathway described above: GnRH secretion - Dipodomys merriami (Merriam's kangaroo rat)
KEGG pathway dmer04929
Class: Organismal Systems > Endocrine system
